# Polyketide sugar unit biosynthesis - Eikenella exigua
KEGG pathway eex00523
Organism: Eikenella exigua (Prokaryotes > Bacteria > Betaproteobacteria > Eikenella)
Projected from a reference pathway through KEGG orthologs, so not all of it need apply to this organism.
Class: Metabolism > Metabolism of terpenoids and polyketides

dTDP-L-Rha biosynthesis, Glc-1P => dTDP-L-Rha (module M00793, complete in this genome):
1) D-Glucose 1-phosphate => dTDP-glucose. dTTP + D-Glucose 1-phosphate <=> Diphosphate + dTDP-glucose (R02328, EC 2.7.7.24). Catalysed by glucose-1-phosphate thymidylyltransferase: EZJ17_02540.
2) dTDP-glucose => dTDP-4-oxo-6-deoxy-D-glucose. dTDP-glucose <=> dTDP-4-oxo-6-deoxy-D-glucose + H2O (R06513, EC 4.2.1.46). Catalysed by dTDP-glucose 4,6-dehydratase: rfbB (EZJ17_02550).
3) dTDP-4-oxo-6-deoxy-D-glucose <=> dTDP-4-dehydro-beta-L-rhamnose (R06514, EC 5.1.3.13). Catalysed by dTDP-4-dehydrorhamnose 3,5-epimerase: rfbC (EZJ17_02760).
4) dTDP-4-dehydro-beta-L-rhamnose => dTDP-L-rhamnose. dTDP-L-rhamnose + NADP+ <=> dTDP-4-dehydro-beta-L-rhamnose + NADPH + H+ (R02777, EC 1.1.1.133). Catalysed by dTDP-4-dehydrorhamnose reductase: rfbD (EZJ17_02525).

Modules complete in this genome:
  dTDP-L-Rha biosynthesis, Glc-1P => dTDP-L-Rha (M00793)
